Vitamin B6 metabolism in unclassified Clostridiales 5 (metagenomic species pangenome msp_0303)
Subsystem of Gut microbiome atlas model msp_0303, a genome-scale metabolic model of unclassified Clostridiales 5 (metagenomic species pangenome msp_0303). It holds 6 reactions.
The model file names no subsystems; reactions are grouped by the subsystem or pathway that their identifiers have in BiGG, VMH, KEGG or MetaCyc, so a group may be only a fragment of its pathway.

reaction | equation | compartment | EC | gene rule | PMID
rxn00124: ATP:pyridoxal 5'-phosphotransferase | ATP + Pyridoxal => ADP + Pyridoxal phosphate | cytosol | 2.7.1.35 | - | -
rxn01249: Pyridoxine:NADP+ 4-oxidoreductase | NADPH + H+ + Pyridoxal => NADP + Pyridoxol | cytosol | 1.1.1.65 | - | -
rxn01396: ATP:pyridoxal 5'-phosphotransferase | ATP + Pyridoxol => ADP + Pyridoxine phosphate | cytosol | 2.7.1.35 | - | -
rxn01807: ATP:pyridoxal 5'-phosphotransferase | ATP + PM => ADP + Pyridoxamine phosphate | cytosol | 2.7.1.35 | - | -
rxn03445: O-Phospho-4-hydroxy-L-threonine:2-oxoglutarate aminotransferase | 2-Oxoglutarate + 4-(Phosphonooxy)-threonine <=> L-Glutamate + 2-Oxo-3-hydroxy-4-phosphobutanoate | cytosol | 2.6.1.52 | - | -
rxn03446: O-Phospho-4-hydroxy-L-threonine phospho-lyase (adding water) | H2O + 4-(Phosphonooxy)-threonine => Phosphate + H+ + 4-Hydroxy-L-threonine | cytosol | 4.2.3.1 | - | -